A KEGG organism pathway
Organism: Lutra lutra (Eurasian river otter) (Eukaryotes > Animals > Mammals > Carnivora)
Genes are placed on KEGG's reference pathway by orthology. The organism may not use every step.

Genes
  POLE3 (125083297): DNA polymerase epsilon subunit 3 [K02326; EC 2.7.7.7]
  RUVBL1 (125107791): ruvB-like 1 [K04499; EC 5.6.2.4]
  UCHL5 (125085694): ubiquitin carboxyl-terminal hydrolase isozyme L5 isoform X1 [K05610; EC 3.4.19.12]
  ACTG1 (125087003): actin, cytoplasmic 2 [K05692]
  ACTB (125090635): actin, cytoplasmic 1 [K05692]
  125092924: actin, cytoplasmic 2-like [K05692]
  125093566: actin, cytoplasmic 2-like [K05692]
  125102727: actin, cytoplasmic 2-like [K05692]
  125080019: LOW QUALITY PROTEIN: histone deacetylase 1-like [K06067; EC 3.5.1.98]
  HDAC1 (125098208): histone deacetylase 1 [K06067; EC 3.5.1.98]
  HDAC2 (125102513): histone deacetylase 2 [K06067; EC 3.5.1.98]
  125106802: histone deacetylase 2-like [K06067; EC 3.5.1.98]
  TRRAP (125090178): transformation\/transcription domain-associated protein isoform X1 [K08874]
  YY1 (125103765): transcriptional repressor protein YY1 [K09201]
  125085984: histone-binding protein RBBP4-like [K10752]
  125092979: histone-binding protein RBBP4-like [K10752]
  125098966: histone-binding protein RBBP4-like [K10752]
  RBBP4 (125099317): histone-binding protein RBBP4 isoform X1 [K10752]
  125081033: histone H2A.V [K11251]
  125084806: core histone macro-H2A.2 [K11251]
  125091565: histone H2A-Bbd type 2\/3-like [K11251]
  125091946: LOW QUALITY PROTEIN: histone H2A-Bbd type 1-like [K11251]
  125091951: histone H2A-Bbd type 2\/3-like [K11251]
  125091976: histone H2A-Bbd type 1-like [K11251]
  125092277: histone H2A-Bbd type 2\/3-like [K11251]
  125093216: histone H2A.Z [K11251]
  125097597: histone H2A type 2-A [K11251]
  125097598: histone H2A type 2-B [K11251]
  125097599: histone H2A type 2-C [K11251]
  125099795: core histone macro-H2A.1 isoform X1 [K11251]
  125102031: histone H2A type 1-H isoform X1 [K11251]
  125102042: histone H2A type 1-H-like isoform X1 [K11251]
  125102043: histone H2A type 1-B isoform X1 [K11251]
  125102044: histone H2A type 1-D [K11251]
  125102045: histone H2A type 1-B [K11251]
  125102046: histone H2A type 1-B [K11251]
  125102047: histone H2A type 1-B [K11251]
  125102048: histone H2A type 1-E [K11251]
  125102049: histone H2A type 1-B [K11251]
  125102050: histone H2A type 1-H-like [K11251]
  125102051: histone H2A type 1-H [K11251]
  125102076: histone H2A type 1-B [K11251]
  125107734: histone H2A.J [K11251]
  125110280: histone H2AX [K11251]
  KAT5 (125079265): histone acetyltransferase KAT5 isoform X1 [K11304; EC 2.3.1.48]
  ING3 (125080379): inhibitor of growth protein 3 [K11319]
  EP400 (125081801): LOW QUALITY PROTEIN: E1A-binding protein p400-like [K11320; EC 5.6.2.-]
  BRD8 (125099796): bromodomain-containing protein 8 isoform X1 [K11321]
  EPC2 (125095861): enhancer of polycomb homolog 2 isoform X1 [K11322]
  EPC1 (125106468): enhancer of polycomb homolog 1 isoform X1 [K11322]
  DMAP1 (125097722): DNA methyltransferase 1-associated protein 1 [K11324]
  RUVBL2 (125089756): ruvB-like 2 [K11338; EC 5.6.2.3]
  MORF4L1 (125103909): mortality factor 4-like protein 1 isoform X1 [K11339]
  ACTL6A (125100684): actin-like protein 6A [K11340]
  YEATS4 (125107297): YEATS domain-containing protein 4 isoform X1 [K11341]
  125082657: LOW QUALITY PROTEIN: mortality factor 4-like protein 2 [K11342]
  125086280: mortality factor 4-like protein 2 [K11342]
  MRGBP (125108391): MRG\/MORF4L-binding protein isoform X1 [K11343]
  MEAF6 (125096861): chromatin modification-related protein MEAF6 isoform X1 [K11344]
  MBD2 (125082016): methyl-CpG-binding domain protein 2 [K11590]
  MBD3 (125089103): methyl-CpG-binding domain protein 3 isoform X1 [K11591]
  CHD3 (125087111): chromodomain-helicase-DNA-binding protein 3 isoform X1 [K11642; EC 5.6.2.-]
  CHD4 (125106103): chromodomain-helicase-DNA-binding protein 4 isoform X1 [K11643; EC 5.6.2.-]
  SMARCA2 (125083975): probable global transcription activator SNF2L2 isoform X1 [K11647; EC 5.6.2.-]
  SMARCA4 (125084627): transcription activator BRG1 isoform X1 [K11647; EC 5.6.2.-]
  SMARCB1 (125081890): SWI/SNF-related matrix-associated actin-dependent regulator of chromatin subfamily B member 1 isoform X1 [K11648]
  SMARCC1 (125080928): SWI\/SNF complex subunit SMARCC1 isoform X1 [K11649]
  SMARCC2 (125106128): SWI\/SNF complex subunit SMARCC2 isoform X1 [K11649]
  SMARCD3 (125080698): SWI\/SNF-related matrix-associated actin-dependent regulator of chromatin subfamily D member 3 isoform X1 [K11650]
  SMARCD2 (125087450): SWI\/SNF-related matrix-associated actin-dependent regulator of chromatin subfamily D member 2 isoform X1 [K11650]
  SMARCD1 (125107416): SWI\/SNF-related matrix-associated actin-dependent regulator of chromatin subfamily D member 1 [K11650]
  SMARCE1 (125087331): SWI\/SNF-related matrix-associated actin-dependent regulator of chromatin subfamily E member 1 [K11651]
  125100962: SWI\/SNF-related matrix-associated actin-dependent regulator of chromatin subfamily E member 1-like [K11651]
  ACTL6B (125090698): actin-like protein 6B isoform X1 [K11652]
  ARID1A (125096783): AT-rich interactive domain-containing protein 1A isoform X1 [K11653]
  ARID1B (125101921): AT-rich interactive domain-containing protein 1B isoform X1 [K11653]
  SMARCA5 (125092993): SWI\/SNF-related matrix-associated actin-dependent regulator of chromatin subfamily A member 5 [K11654; EC 5.6.2.-]
  BAZ1A (125104578): bromodomain adjacent to zinc finger domain protein 1A isoform X1 [K11655]
  CHRAC1 (125097555): chromatin accessibility complex protein 1-like [K11656]
  RSF1 (125080071): remodeling and spacing factor 1 isoform X1 [K11657]
  BAZ1B (125090241): tyrosine-protein kinase BAZ1B [K11658]
  RBBP7 (125091259): histone-binding protein RBBP7 isoform X1 [K11659]
  MTA2 (125078488): metastasis-associated protein MTA2 [K11660]
  MTA1 (125104648): metastasis-associated protein MTA1 isoform X1 [K11660]
  MTA3 (125108590): metastasis-associated protein MTA3 isoform X1 [K11660]
  SRCAP (125090327): helicase SRCAP isoform X1 [K11661; EC 5.6.2.-]
  ACTR6 (125107468): actin-related protein 6 isoform X1 [K11662]
  ZNHIT1 (125090432): zinc finger HIT domain-containing protein 1 isoform X1 [K11663]
  VPS72 (125097673): vacuolar protein sorting-associated protein 72 homolog isoform X1 [K11664]
  INO80 (125103972): chromatin-remodeling ATPase INO80 isoform X1 [K11665; EC 5.6.2.-]
  INO80B (125109017): INO80 complex subunit B [K11666]
  INO80C (125082426): INO80 complex subunit C [K11667]
  INO80D (125095034): INO80 complex subunit D isoform X1 [K11668]
  INO80E (125090343): INO80 complex subunit E isoform X1 [K11669]
  TFPT (125088843): TCF3 fusion partner [K11670]
  NFRKB (125078350): nuclear factor related to kappa-B-binding protein isoform X1 [K11671]
  ACTR5 (125109177): actin-related protein 5 [K11672]
  MCRS1 (125106451): microspherule protein 1 isoform X1 [K11674]
  BRD7 (125088706): bromodomain-containing protein 7 isoform X1 [K11723]
  SMARCA1 (125092037): probable global transcription activator SNF2L1 isoform X1 [K11727; EC 5.6.2.-]
  BPTF (125088059): nucleosome-remodeling factor subunit BPTF isoform X1 [K11728]
  PBRM1 (125078848): protein polybromo-1 isoform X1 [K11757]
  ARID2 (125106120): AT-rich interactive domain-containing protein 2 [K11765]
  DPF2 (125078959): zinc finger protein ubi-d4 isoform X1 [K13196]
  BAZ2A (125107187): bromodomain adjacent to zinc finger domain protein 2A isoform X1 [K15224]
  SS18 (125082065): protein SSXT isoform X1 [K15623]
  BRD9 (125099659): bromodomain-containing protein 9 isoform X1 [K22184]
  PHF10 (125101916): PHD finger protein 10 isoform X1 [K22197]
  DPF1 (125089961): zinc finger protein neuro-d4 isoform X1 [K22198]
  DPF3 (125103964): zinc finger protein DPF3-like isoform X1 [K22198]
  GATAD2A (125081672): transcriptional repressor p66-alpha isoform X1 [K23194]
  GATAD2B (125085650): transcriptional repressor p66-beta isoform X1 [K23194]
  PHF6 (125091753): PHD finger protein 6 isoform X1 [K23310]
  BACC1 (125087071): chromatin complexes subunit BAP18 isoform X1 [K23406]
  BCL7A (125082093): B-cell CLL\/lymphoma 7 protein family member A isoform X1 [K25605]
  BCL7C (125090715): B-cell CLL\/lymphoma 7 protein family member C isoform X1 [K25605]
  BCL7B (125090918): B-cell CLL\/lymphoma 7 protein family member B [K25605]
  BICRA (125088860): BRD4-interacting chromatin-remodeling complex-associated protein isoform X1 [K25612]
  BICRAL (125102110): BRD4-interacting chromatin-remodeling complex-associated protein-like [K25613]
  125107250: cat eye syndrome critical region protein 2 isoform X1 [K25830]
  BAZ2B (125095443): bromodomain adjacent to zinc finger domain protein 2B isoform X1 [K26167]
  CDK2AP1 (125081674): cyclin-dependent kinase 2-associated protein 1 isoform X1 [K26454]
  CDK2AP2 (125110259): cyclin-dependent kinase 2-associated protein 2 isoform X1 [K26455]

Name of this pathway: ATP-dependent chromatin remodeling - Lutra lutra (Eurasian river otter)
KEGG pathway llv03082
Class: Genetic Information Processing > Chromosome
